D-alanine biosynthesis in Pannonibacter indicus

Class: Amino-acid biosynthesis. Proteins placed by automatic annotation (unreviewed entries).

Sub-pathway: D-alanine from L-alanine
Step 1 of 1: alanine racemase (EC 5.1.1.1). Genes: Ga0061067_10488 (A0A0K6HXX4)
  L-alanine = D-alanine [RHEA:20249]
